# Protein export - Panicum virgatum (switchgrass)
KEGG pathway pvir03060
Organism: Panicum virgatum (switchgrass) (Eukaryotes > Plants > Monocots > Grass family)
Projected from a reference pathway through KEGG orthologs, so not all of it need apply to this organism.
Class: Genetic Information Processing > Folding, sorting and degradation

The protein export is the active transport of proteins from the cytoplasm to the exterior of the cell, or to the periplasmic compartment in Gram-negative bacteria. The sec dependent pathway is the general protein export system that transports newly synthesized proteins into or across the cell membrane. The translocation channel is formed from a conserved trimeric membrane protein complex, called the Sec61/SecY complex. The twin-arginine translocation (Tat) pathway is another protein transport system that transports folded proteins in bacteria, archaea, and chloroplasts. Many Tat systems comprise three functionally different membrane proteins, TatA, TatB, and TatC, but TatA and TatE seem to have overlapping functions, with TatA having by far the more important role.

Genes
  120641615: ATPase GET3B-like [K01551; EC 7.3.2.7, 7.3.-.-]
  120657232: ATPase GET3B-like [K01551; EC 7.3.2.7, 7.3.-.-]
  120661289: ATPase GET3A-like isoform X1 [K01551; EC 7.3.2.7, 7.3.-.-]
  120683344: ATPase GET3B-like [K01551; EC 7.3.2.7, 7.3.-.-]
  120684671: ATPase GET3A-like [K01551; EC 7.3.2.7, 7.3.-.-]
  120643867: protein translocase subunit SECA2, chloroplastic isoform X1 [K03070; EC 7.4.2.8]
  120706767: protein translocase subunit SECA1, chloroplastic-like isoform X1 [K03070; EC 7.4.2.8]
  120642236: thylakoidal processing peptidase 1, chloroplastic-like [K03100; EC 3.4.21.89]
  120649653: mucin-1-like [K03100; EC 3.4.21.89]
  120655335: chloroplast processing peptidase-like [K03100; EC 3.4.21.89]
  120660855: thylakoidal processing peptidase 1, chloroplastic-like [K03100; EC 3.4.21.89]
  120680846: thylakoidal processing peptidase 1, chloroplastic-like [K03100; EC 3.4.21.89]
  120683695: thylakoidal processing peptidase 1, chloroplastic-like [K03100; EC 3.4.21.89]
  120689989: mucin-1-like [K03100; EC 3.4.21.89]
  120697275: chloroplast processing peptidase-like [K03100; EC 3.4.21.89]
  120663607: signal recognition particle 54 kDa protein, chloroplastic-like isoform X1 [K03106; EC 3.6.5.4]
  120664979: signal recognition particle 54 kDa protein 2-like [K03106; EC 3.6.5.4]
  120672434: signal recognition particle 54 kDa protein 2 [K03106; EC 3.6.5.4]
  120677733: signal recognition particle 54 kDa protein, chloroplastic-like isoform X1 [K03106; EC 3.6.5.4]
  120696738: signal recognition particle 54 kDa protein, chloroplastic-like [K03106; EC 3.6.5.4]
  120698177: signal recognition particle 54 kDa protein 2-like [K03106; EC 3.6.5.4]
  120701339: signal recognition particle 54 kDa protein 2-like [K03106; EC 3.6.5.4]
  120708214: signal recognition particle 54 kDa protein 2-like [K03106; EC 3.6.5.4]
  120710738: signal recognition particle 54 kDa protein 2-like [K03106; EC 3.6.5.4]
  120712603: signal recognition particle 54 kDa protein, chloroplastic-like [K03106; EC 3.6.5.4]
  120650309: sec-independent protein translocase protein TatA [K03116]
  120691524: mitochondrial inner membrane protein OXA1-like [K03217]
  120654829: protein transport protein Sec61 subunit gamma [K07342]
  120671421: protein transport protein Sec61 subunit gamma-like [K07342]
  120704910: protein transport protein Sec61 subunit gamma-like [K07342]
  120704911: protein transport protein Sec61 subunit gamma-like [K07342]
  120704914: protein transport protein Sec61 subunit gamma-like [K07342]
  120668400: protein transport protein Sec61 subunit beta-like [K09481]
  120676112: protein transport protein Sec61 subunit beta-like [K09481]
  120709585: protein transport protein Sec61 subunit beta-like [K09481]
  120647906: heat shock 70 kDa protein BIP5-like [K09490; EC 5.6.1.10]
  120650018: heat shock 70 kDa protein BIP2 [K09490; EC 5.6.1.10]
  120654419: heat shock 70 kDa protein BIP1 [K09490; EC 5.6.1.10]
  120659162: heat shock 70 kDa protein BIP5-like [K09490; EC 5.6.1.10]
  120672204: heat shock 70 kDa protein BIP4-like [K09490; EC 5.6.1.10]
  120697631: heat shock 70 kDa protein BIP1-like [K09490; EC 5.6.1.10]
  120700344: luminal-binding protein 4-like [K09490; EC 5.6.1.10]
  120700519: uncharacterized protein LOC120700519 [K09490; EC 5.6.1.10]
  120707072: heat shock 70 kDa protein BIP5-like isoform X1 [K09490; EC 5.6.1.10]
  120649665: protein transport protein Sec61 subunit alpha-like [K10956]
  120700076: uncharacterized protein LOC120700076 [K12275]
  120699362: probable signal peptidase complex subunit 1 [K12946; EC 3.4.-.-]
  120641139: probable signal peptidase complex subunit 2 [K12947; EC 3.4.-.-]
  120676113: probable signal peptidase complex subunit 3 [K12948; EC 3.4.-.-]
  120662590: signal peptidase complex catalytic subunit SEC11C-like [K13280; EC 3.4.21.89]
  120663689: signal peptidase complex catalytic subunit SEC11A-like [K13280; EC 3.4.21.89]
  120665673: signal peptidase complex catalytic subunit SEC11A-like isoform X1 [K13280; EC 3.4.21.89]
  120695291: signal peptidase complex catalytic subunit SEC11A-like [K13280; EC 3.4.21.89]
  120696815: signal peptidase complex catalytic subunit SEC11A-like [K13280; EC 3.4.21.89]
  120698879: signal peptidase complex catalytic subunit SEC11A-like [K13280; EC 3.4.21.89]
  120658436: protein GET1-like [K22384]
  120670642: protein GET1-like isoform X1 [K22384]
  120686216: protein GET1-like [K22384]
  120705028: protein GET1-like [K22384]
  120656746: transmembrane protein 208 homolog [K27164]
  120711988: transmembrane protein 208 homolog [K27164]
  120712013: transmembrane protein 208 homolog [K27164]
  120712021: transmembrane protein 208 homolog [K27164]
